Carbohydrate-active enzymes of one genome, by CAZy family (locus or protein name [GenBank protein]).
Glycoside Hydrolases (GH) in 183 proteins; GlycosylTransferases (GT) in 90 proteins; Polysaccharide Lyases (PL) in 22 proteins; Carbohydrate Esterases (CE) in 22 proteins; Carbohydrate-Binding Modules (CBM) in 44 proteins

GH1
  ASA1KI_02470 [BET65329.1]
GH2
  ASA1KI_41780 [BET69260.1]
  ASA1KI_18870 [BET66969.1]
  ASA1KI_08250 (Galb_1) [BET65907.1]
  ASA1KI_02340 [BET65316.1]
  ASA1KI_20410 [BET67123.1]
  ASA1KI_12230 (Galb_2) [BET66305.1]
  ASA1KI_37980 [BET68880.1]
  ASA1KI_16960 (fragment) [BET66778.1]
  ASA1KI_02490 [BET65331.1]
  ASA1KI_38100 [BET68892.1]
  ASA1KI_05230 [BET65605.1]
  ASA1KI_34720 [BET68554.1]
  ASA1KI_34050 [BET68487.1]
  ASA1KI_43710 [BET69453.1]
  ASA1KI_16920 (fragment) [BET66774.1]
  ASA1KI_12710 (LacZ) [BET66353.1]
  ASA1KI_34700 [BET68552.1]
  ASA1KI_17000 [BET66782.1]
GH2+CBM57+CBM97
  ASA1KI_20730 [BET67155.1]
GH2+CBMnc+GH2
  ASA1KI_15810 [BET66663.1]
GH3
  ASA1KI_30730 [BET68155.1]
  ASA1KI_37740 [BET68856.1]
  ASA1KI_44130 [BET69495.1]
GH4
  ASA1KI_41260 [BET69208.1]
GH5
  ASA1KI_02450 [BET65327.1]
  ASA1KI_34830 [BET68565.1]
  ASA1KI_41390 [BET69221.1]
  ASA1KI_02430 [BET65325.1]
GH5+CBM6+CBM13
  ASA1KI_37830 [BET68865.1]
GH5+GH5
  ASA1KI_36060 [BET68688.1]
GH8
  ASA1KI_24720 [BET67554.1]
GH9
  ASA1KI_41940 [BET69276.1]
  ASA1KI_27550 [BET67837.1]
GH10
  ASA1KI_37810 [BET68863.1]
  ASA1KI_15090 [BET66591.1]
GH13
  ASA1KI_14870 (TreY) [BET66569.1]
  ASA1KI_14380 [BET66520.1]
  ASA1KI_23900 [BET67472.1]
  ASA1KI_12620 (GtfA) [BET66344.1]
GH16
  ASA1KI_28420 [BET67924.1]
  ASA1KI_13830 [BET66465.1]
GH17
  ASA1KI_13260 [BET66408.1]
GH20
  ASA1KI_12580 [BET66340.1]
GH23
  ASA1KI_22270 [BET67309.1]
  ASA1KI_25150 [BET67597.1]
GH26
  ASA1KI_11490 [BET66231.1]
GH27
  ASA1KI_34420 [BET68524.1]
GH27+CBM51
  ASA1KI_12670 [BET66349.1]
GH28
  ASA1KI_36390 (Pelb_4) [BET68721.1]
  ASA1KI_16940 (Pelb_3) [BET66776.1]
  ASA1KI_17690 [BET66851.1]
  ASA1KI_16830 (Pelb_2) [BET66765.1]
  ASA1KI_11520 [BET66234.1]
  ASA1KI_44030 (Pelb_5) (fragment) [BET69485.1]
  ASA1KI_18900 [BET66972.1]
  ASA1KI_29800 [BET68062.1]
  ASA1KI_43730 [BET69455.1]
  ASA1KI_16020 [BET66684.1]
  ASA1KI_14290 (Pelb_1) [BET66511.1]
GH29
  ASA1KI_17140 [BET66796.1]
  ASA1KI_37480 [BET68830.1]
  ASA1KI_17120 [BET66794.1]
  ASA1KI_33080 [BET68390.1]
  ASA1KI_16900 [BET66772.1]
  ASA1KI_16910 [BET66773.1]
  ASA1KI_22330 [BET67315.1]
GH30
  ASA1KI_31820 [BET68264.1]
  ASA1KI_31920 [BET68274.1]
GH31
  ASA1KI_11530 (YicI) [BET66235.1]
  ASA1KI_16860 [BET66768.1]
GH33
  ASA1KI_38020 [BET68884.1]
GH35
  ASA1KI_16710 [BET66753.1]
GH35+CBM32
  ASA1KI_11990 [BET66281.1]
GH38
  ASA1KI_34530 [BET68535.1]
GH39
  ASA1KI_05470 [BET65629.1]
GH43
  ASA1KI_37860 [BET68868.1]
  ASA1KI_43700 [BET69452.1]
  ASA1KI_24430 [BET67525.1]
  ASA1KI_05090 [BET65591.1]
  ASA1KI_34040 [BET68486.1]
  ASA1KI_02310 [BET65313.1]
  ASA1KI_05080 [BET65590.1]
  ASA1KI_43680 [BET69450.1]
  ASA1KI_05110 [BET65593.1]
GH43+CBM32
  ASA1KI_05480 [BET65630.1]
GH43+CBM6
  ASA1KI_37850 (XynD) [BET68867.1]
GH43+CBM91
  ASA1KI_44080 [BET69490.1]
  ASA1KI_44040 [BET69486.1]
  ASA1KI_34560 [BET68538.1]
  ASA1KI_37820 [BET68864.1]
  ASA1KI_18890 [BET66971.1]
GH43+GH43
  ASA1KI_11950 [BET66277.1]
  ASA1KI_10470 [BET66129.1]
GH51
  ASA1KI_23840 [BET67466.1]
  ASA1KI_34570 [BET68539.1]
  ASA1KI_43960 (AbfB) [BET69478.1]
GH52
  ASA1KI_41510 (fragment) [BET69233.1]
  ASA1KI_24700 [BET67552.1]
GH55
  ASA1KI_04320 [BET65514.1]
GH57
  ASA1KI_28710 (fragment) [BET67953.1]
GH67
  ASA1KI_24730 [BET67555.1]
GH71
  ASA1KI_11770 [BET66259.1]
  ASA1KI_30050 [BET68087.1]
GH71+CE3+CBM108+CBM108+CBM108+CBM108+CBM108
  ASA1KI_01320 [BET65214.1]
GH77
  ASA1KI_28880 (Malq_2) [BET67970.1]
  ASA1KI_23870 (Malq_1) [BET67469.1]
GH78
  ASA1KI_38010 [BET68883.1]
  ASA1KI_31760 [BET68258.1]
  ASA1KI_24570 [BET67539.1]
  ASA1KI_32450 [BET68327.1]
GH87
  ASA1KI_43030 (fragment) [BET69385.1]
GH88
  ASA1KI_05660 [BET65648.1]
  ASA1KI_22620 [BET67344.1]
  ASA1KI_31790 [BET68261.1]
GH94
  ASA1KI_14220 [BET66504.1]
  ASA1KI_30720 [BET68154.1]
GH95
  ASA1KI_17110 [BET66793.1]
  ASA1KI_34550 [BET68537.1]
  ASA1KI_16850 [BET66767.1]
  ASA1KI_38090 [BET68891.1]
  ASA1KI_37990 [BET68881.1]
GH97
  ASA1KI_37680 [BET68850.1]
  ASA1KI_27190 [BET67801.1]
GH105
  ASA1KI_16840 [BET66766.1]
  ASA1KI_13590 (YesR) (fragment) [BET66441.1]
  ASA1KI_17750 [BET66857.1]
  ASA1KI_29810 [BET68063.1]
  ASA1KI_18370 [BET66919.1]
  ASA1KI_36400 [BET68722.1]
  ASA1KI_44020 [BET69484.1]
GH105+GH28
  ASA1KI_03940 [BET65476.1]
  ASA1KI_15180 [BET66600.1]
GH105+PL42
  ASA1KI_12680 [BET66350.1]
GH106
  ASA1KI_13150 [BET66397.1]
  ASA1KI_34130 [BET68495.1]
  ASA1KI_29860 [BET68068.1]
  ASA1KI_27490 (fragment) [BET67831.1]
GH112
  ASA1KI_22000 (GnpA) [BET67282.1]
GH115
  ASA1KI_44150 [BET69497.1]
  ASA1KI_20300 [BET67112.1]
  ASA1KI_24560 [BET67538.1]
GH117
  ASA1KI_40290 [BET69111.1]
GH120
  ASA1KI_40360 [BET69118.1]
GH127
  ASA1KI_15550 [BET66637.1]
  ASA1KI_32420 [BET68324.1]
GH130
  ASA1KI_02330 [BET65315.1]
  ASA1KI_26730 [BET67755.1]
GH136
  ASA1KI_34710 [BET68553.1]
GH137
  ASA1KI_32460 [BET68328.1]
GH138
  ASA1KI_37950 [BET68877.1]
GH140
  ASA1KI_19030 [BET66985.1]
  ASA1KI_37660 [BET68848.1]
GH141
  ASA1KI_32400 [BET68322.1]
GH142
  ASA1KI_38070 [BET68889.1]
GH143
  ASA1KI_20740 [BET67156.1]
GH144
  ASA1KI_30670 [BET68149.1]
  ASA1KI_30700 [BET68152.1]
GH146
  ASA1KI_39910 [BET69073.1]
GH147
  ASA1KI_20420 [BET67124.1]
GH149
  ASA1KI_13840 (fragment) [BET66466.1]
GH154
  ASA1KI_41680 [BET69250.1]
  ASA1KI_41650 [BET69247.1]
GH158
  ASA1KI_13270 [BET66409.1]
GH159
  ASA1KI_34120 [BET68494.1]
GH171
  ASA1KI_39850 [BET69067.1]
  ASA1KI_05690 [BET65651.1]
GH177
  ASA1KI_07190 [BET65801.1]
GH186
  ASA1KI_22420 [BET67324.1]
GHnc
  ASA1KI_39090 [BET68991.1]
GHnc+CBM6+PLnc+CBM108+CBM108
  ASA1KI_31980 [BET68280.1]
GT1
  ASA1KI_12840 [BET66366.1]
  ASA1KI_21730 [BET67255.1]
GT2
  ASA1KI_20090 [BET67091.1]
  ASA1KI_36040 (fragment) [BET68686.1]
  ASA1KI_46040 [BET69686.1]
  ASA1KI_32840 [BET68366.1]
  ASA1KI_09460 (fragment) [BET66028.1]
  ASA1KI_45510 [BET69633.1]
  ASA1KI_32830 [BET68365.1]
  ASA1KI_43390 [BET69421.1]
  ASA1KI_01930 [BET65275.1]
  ASA1KI_09480 (fragment) [BET66030.1]
  ASA1KI_32860 (fragment) [BET68368.1]
  ASA1KI_35100 [BET68592.1]
  ASA1KI_38840 [BET68966.1]
  ASA1KI_38870 [BET68969.1]
  ASA1KI_07460 [BET65828.1]
  ASA1KI_36080 [BET68690.1]
  ASA1KI_07470 [BET65829.1]
  ASA1KI_36470 [BET68729.1]
  ASA1KI_43070 [BET69389.1]
  ASA1KI_07480 [BET65830.1]
  ASA1KI_09400 [BET66022.1]
  ASA1KI_45700 [BET69652.1]
  ASA1KI_36020 [BET68684.1]
  ASA1KI_31530 [BET68235.1]
  ASA1KI_45650 [BET69647.1]
  ASA1KI_19470 [BET67029.1]
  ASA1KI_36100 [BET68692.1]
  ASA1KI_45600 [BET69642.1]
  ASA1KI_24850 [BET67567.1]
  ASA1KI_45480 [BET69630.1]
  ASA1KI_22400 [BET67322.1]
  ASA1KI_45970 [BET69679.1]
  ASA1KI_04780 [BET65560.1]
  ASA1KI_27450 [BET67827.1]
  ASA1KI_45560 [BET69638.1]
  ASA1KI_20130 [BET67095.1]
  ASA1KI_32030 [BET68285.1]
GT2+GT4
  ASA1KI_45540 [BET69636.1]
GT4
  ASA1KI_09360 [BET66018.1]
  ASA1KI_32090 [BET68291.1]
  ASA1KI_38890 (fragment) [BET68971.1]
  ASA1KI_43020 [BET69384.1]
  ASA1KI_38900 [BET68972.1]
  ASA1KI_32100 [BET68292.1]
  ASA1KI_12830 [BET66365.1]
  ASA1KI_20070 (fragment) [BET67089.1]
  ASA1KI_36180 [BET68700.1]
  ASA1KI_32120 [BET68294.1]
  ASA1KI_34440 [BET68526.1]
  ASA1KI_46020 [BET69684.1]
  ASA1KI_09440 [BET66026.1]
  ASA1KI_20060 [BET67088.1]
  ASA1KI_39080 [BET68990.1]
  ASA1KI_22550 [BET67337.1]
  ASA1KI_31520 [BET68234.1]
  ASA1KI_01440 [BET65226.1]
  ASA1KI_36740 [BET68756.1]
  ASA1KI_45710 [BET69653.1]
  ASA1KI_45470 [BET69629.1]
  ASA1KI_45550 [BET69637.1]
  ASA1KI_24760 [BET67558.1]
  ASA1KI_29000 [BET67982.1]
  ASA1KI_45980 [BET69680.1]
  ASA1KI_32070 [BET68289.1]
  ASA1KI_11410 (BshA) [BET66223.1]
  ASA1KI_38970 (fragment) [BET68979.1]
  ASA1KI_32130 [BET68295.1]
  ASA1KI_20010 (PimB) [BET67083.1]
GT4+GT2+GT2
  ASA1KI_45570 [BET69639.1]
GT5
  ASA1KI_36720 (GlgA) [BET68754.1]
GT8
  ASA1KI_43060 [BET69388.1]
GT9
  ASA1KI_26670 [BET67749.1]
  ASA1KI_36310 [BET68713.1]
GT19
  ASA1KI_33160 (LpxB) [BET68398.1]
GT26
  ASA1KI_38800 [BET68962.1]
GT28
  ASA1KI_20050 [BET67087.1]
  ASA1KI_44640 (MurG) [BET69546.1]
GT30
  ASA1KI_15870 [BET66669.1]
GT35
  ASA1KI_19770 [BET67059.1]
GT105
  ASA1KI_13220 [BET66404.1]
GT119
  ASA1KI_41740 (RodA) [BET69256.1]
  ASA1KI_44650 (SpovE) [BET69547.1]
GTnc
  ASA1KI_43050 [BET69387.1]
  ASA1KI_36090 [BET68691.1]
  ASA1KI_25290 [BET67611.1]
  ASA1KI_08770 [BET65959.1]
PL1
  ASA1KI_38080 [BET68890.1]
  ASA1KI_19040 [BET66986.1]
  ASA1KI_43970 [BET69479.1]
  ASA1KI_23960 [BET67478.1]
  ASA1KI_19060 [BET66988.1]
  ASA1KI_20790 [BET67161.1]
  ASA1KI_20780 [BET67160.1]
PL10
  ASA1KI_43600 [BET69442.1]
  ASA1KI_17510 [BET66833.1]
PL10+CE15
  ASA1KI_34510 [BET68533.1]
PL11
  ASA1KI_07010 [BET65783.1]
  ASA1KI_29850 (RhgW) [BET68067.1]
PL15
  ASA1KI_41660 [BET69248.1]
PL22
  ASA1KI_22010 [BET67283.1]
  ASA1KI_10820 [BET66164.1]
PL26
  ASA1KI_35390 [BET68621.1]
  ASA1KI_32390 [BET68321.1]
PLnc
  ASA1KI_01230 [BET65205.1]
  ASA1KI_37520 [BET68834.1]
CE4
  ASA1KI_05460 [BET65628.1]
CE6
  ASA1KI_37790 (fragment) [BET68861.1]
CE7
  ASA1KI_02460 [BET65328.1]
  ASA1KI_12590 [BET66341.1]
CE8
  ASA1KI_44070 [BET69489.1]
CE11
  ASA1KI_44820 [BET69564.1]
CE12
  ASA1KI_29830 [BET68065.1]
CE12+CE12
  ASA1KI_29840 [BET68066.1]
CE12+CE8
  ASA1KI_15220 [BET66604.1]
CE15
  ASA1KI_24500 (fragment) [BET67532.1]
CE19
  ASA1KI_38000 [BET68882.1]
CE20
  ASA1KI_08260 [BET65908.1]
  ASA1KI_38110 [BET68893.1]
  ASA1KI_00250 [BET65107.1]
  ASA1KI_38480 [BET68930.1]
CEnc
  ASA1KI_37690 [BET68851.1]
CBM4+GH148
  ASA1KI_20340 [BET67116.1]
  ASA1KI_01100 [BET65192.1]
CBM6
  ASA1KI_20860 [BET67168.1]
CBM6+CBM6
  ASA1KI_38960 [BET68978.1]
CBM35+CBM35+PL10
  ASA1KI_18960 [BET66978.1]
CBM47
  ASA1KI_19500 [BET67032.1]
CBM48+CEnc
  ASA1KI_01590 [BET65241.1]
  ASA1KI_37770 [BET68859.1]
  ASA1KI_37750 [BET68857.1]
CBM48+GH13
  ASA1KI_14860 (GlgX) [BET66568.1]
  ASA1KI_29310 [BET68013.1]
  ASA1KI_28700 (GlgB) [BET67952.1]
  ASA1KI_41230 [BET69205.1]
  ASA1KI_14880 (TreZ) [BET66570.1]
CBM50
  ASA1KI_18420 [BET66924.1]
  ASA1KI_15040 [BET66586.1]
  ASA1KI_32220 [BET68304.1]
  ASA1KI_05760 [BET65658.1]
CBM50+CBM50+CBM50
  ASA1KI_44660 [BET69548.1]
CBM50+CBM50+CBM50+CBM50
  ASA1KI_02190 [BET65301.1]
CBM85+GH10
  ASA1KI_44160 [BET69498.1]
CBM108
  ASA1KI_27000 [BET67782.1]
CBM108+CBM108
  ASA1KI_26770 [BET67759.1]
  ASA1KI_06210 [BET65703.1]
CBM108+CBM108+CBM108+CBM108
  ASA1KI_14280 [BET66510.1]
CBMnc+GH78
  ASA1KI_01260 [BET65208.1]
  ASA1KI_15610 (fragment) [BET66643.1]

Name of this entry: Congregicoccus parvus ASA1.